Organism: Halobacillus salinus. Proteins placed by automatic annotation (unreviewed entries).

Sub-pathway: sn-glycerol 3-phosphate from glycerol
Step 1 of 1: glycerol kinase (EC 2.7.1.30). Genes: glpK (E4663_13310, A0A4Z0GY95), glpK (E4663_00255, A0A4Z0H0T3)
  glycerol + ATP = sn-glycerol 3-phosphate + ADP + H(+) [RHEA:21644]

Sub-pathway: glycerone phosphate from sn-glycerol 3-phosphate (anaerobic route)
Step 1 of 1: glycerol-3-phosphate dehydrogenase (EC 1.1.5.3). Genes: E4663_13305 (A0A4Z0GX47)
  a quinone + sn-glycerol 3-phosphate = dihydroxyacetone phosphate + a quinol [RHEA:18977]

Pathway: glycerol degradation via glycerol kinase pathway (polyol metabolism) in Halobacillus salinus.
